Metabolic network misc_iNJ661m of Mycobacterium tuberculosis (strain ATCC 25618 / H37Rv): one group of reactions.

- Malonyl-CoA-ACP transacylase (MCOATA): malonyl-CoA + acyl carrier protein <=> CoA + carboxyacetyl-[acyl-carrier protein] [cytoplasm]. Genes: fabD or fabD2
- Pyruvate dehydrogenase (dihydrolipoamide) reversible (PDHbr): acetyl-CoA + (R)-dihydrolipoamide <=> CoA + S-Acetyldihydrolipoamide [cytoplasm]. Genes: bkdC
- 2-acyl-glycerophospho-ethanolamine acyltransferase (n-C18:0) (2AGPEAT180): ATP + octadecanoate + 2-octadecanoyl-sn-glycero-3-phosphoethanolamine zwitterion => diphosphate + AMP + 1,2-distearoylphosphatidylethanolamine [cytoplasm]
- Oxoglutarate dehydrogenase (dihydrolipoamide S-succinyltransferase) (AKGDb): CoA + S Succinyldihydrolipoamide => succinyl-CoA + (R)-dihydrolipoamide [cytoplasm]. Genes: dlaT
- 2-isopropylmalate synthase (IPPS): acetyl-CoA + 3-methyl-2-oxobutanoate + H2O => CoA + H(+) + (2S)-2-isopropylmalate [cytoplasm]. Genes: leuA
- Pyruvate formate lyase (PFL): CoA + pyruvate => acetyl-CoA + formate [cytoplasm]
- Phosphotransacetylase (PTAr): acetyl-CoA + phosphate <=> CoA + acetyl phosphate [cytoplasm]. Genes: pta
- Tetrahydrodipicolinate succinylase (THDPS): succinyl-CoA + (S)-2,3,4,5-tetrahydrodipicolinate + H2O => CoA + (S)-2-succinylamino-6-oxoheptanedioate [cytoplasm]. Genes: dapD
- Mycothiol synthase (MSHS): acetyl-CoA + 1D-myo-inositol 2-(L-cysteinylamino)-2-deoxy-alpha-D-glucopyranoside => CoA + H(+) + mycothiol [cytoplasm]. Genes: mshD
- Acetyl-CoA C-acetyltransferase (ACACT1r): acetoacetyl-CoA + CoA <=> 2 acetyl-CoA [cytoplasm]. Genes: fadA4
- Citrate synthase (CS): acetyl-CoA + oxaloacetate + H2O => citrate + CoA + H(+) [cytoplasm]. Genes: gltA2 or citA or prpC
- Fatty acid synthase n C100 (FAS100): malonyl-CoA + 2 NADPH + 3 H(+) + octanoate => decanoate + CoA + 2 NADP(+) + CO2 + H2O [cytoplasm]. Genes: inhA and fas and pks15 and fabG2
- Fatty acid synthase n C120 (FAS120): decanoate + malonyl-CoA + 2 NADPH + 3 H(+) => CoA + 2 NADP(+) + CO2 + dodecanoate + H2O [cytoplasm]. Genes: inhA and fas and pks15 and fabG2
- Fatty acid synthase n C140 (FAS140): malonyl-CoA + 2 NADPH + 3 H(+) + dodecanoate => CoA + 2 NADP(+) + CO2 + tetradecanoate + H2O [cytoplasm]. Genes: fabH or (inhA and fas and pks15 and fabG2)
- Fatty acid synthase n C160 (FAS160): malonyl-CoA + 2 NADPH + 3 H(+) + tetradecanoate => hexadecanoate + CoA + 2 NADP(+) + CO2 + H2O [cytoplasm]. Genes: inhA and fas and pks15 and fabG2
- Fatty acid synthase n C180 (FAS180): hexadecanoate + malonyl-CoA + 2 NADPH + 3 H(+) => CoA + 2 NADP(+) + CO2 + octadecanoate + H2O [cytoplasm]. Genes: inhA and fas and pks15 and fabG2
- Fatty acid synthase n C80 lumped reaction (FAS80_L): acetyl-CoA + 3 malonyl-CoA + 6 NADPH + 8 H(+) => 4 CoA + 6 NADP(+) + 3 CO2 + octanoate + 2 H2O [cytoplasm]. Genes: inhA and fas and pks15 and fabG2
- Glucosamine-1-phosphate N-acetyltransferase (G1PACT): acetyl-CoA + alpha-D-glucosamine 1-phosphate => CoA + N-acetyl-alpha-D-glucosamine 1-phosphate + H(+) [cytoplasm]. Genes: glmU
- Glycerol-3-phosphate acyltransferase (C16:0) (G3PAT160): sn-glycerol 3-phosphate + palmitoyl-[acyl-carrier protein] => acyl carrier protein + 1-hexadecanoyl-sn-glycero-3-phosphate [cytoplasm]. Genes: plsB1
- 2-acyl-glycerophospho-ethanolamine acyltransferase (n-C16:0) (2AGPEAT160): hexadecanoate + ATP + 2-hexadecanoyl-sn-glycero-3-phosphoethanolamine => diphosphate + AMP + 1,2-dihexadecanoyl-sn-glycero-3-phosphoethanolamine [cytoplasm]
- 1-hexadecanoyl-sn-glycerol 3-phosphate O-acyltransferase (n-C16:0) (AGPAT160): palmitoyl-[acyl-carrier protein] + 1-hexadecanoyl-sn-glycero-3-phosphate => acyl carrier protein + 1,2-dihexadecanoyl-sn-glycero-3-phosphate [cytoplasm]. Genes: plsC or Rv2182c

Group: Transferases: acyltransferases (EC 2.3)
